# Chromatin organisation > nucleosome remodeling > other chromatin remodeling activities

Organism: Schrenkiella parvula
Source: MapMan bin assignment (PLAZA 5.0)

Chromatin organisation > nucleosome remodeling > other chromatin remodeling activities > Rad54-like group (2):
Sp1g07260 Sp3g17280

Chromatin organisation > nucleosome remodeling > other chromatin remodeling activities > SSO1653-like group (6):
Sp1g02610, Sp1g16640, Sp2g27010, Sp4g23090, Sp5g07960, Sp5g08110

Chromatin organisation > nucleosome remodeling > other chromatin remodeling activities > Rad5/16-like group (6):
- Sp2g03350
- Sp1g37240
- Sp6g22670
- Sp1g03980
- Sp6g37710
- Sp3g18040

Chromatin organisation > nucleosome remodeling > other chromatin remodeling activities > SMARCAL1-like group (2):
- Sp1g35260
- Sp6g35120

Identifier: 12.4.8
Parent bin: Chromatin organisation > nucleosome remodeling
Child terms with annotated genes: Chromatin organisation > nucleosome remodeling > other chromatin remodeling activities > Rad54-like group (2); Chromatin organisation > nucleosome remodeling > other chromatin remodeling activities > SSO1653-like group (6); Chromatin organisation > nucleosome remodeling > other chromatin remodeling activities > Rad5/16-like group (6); Chromatin organisation > nucleosome remodeling > other chromatin remodeling activities > SMARCAL1-like group (2)
